Organism: Trypanosoma theileri. Proteins placed by automatic annotation (unreviewed entries).

Sub-pathway: selenocysteinyl-tRNA(Sec) from L-seryl-tRNA(Sec) (archaeal/eukaryal route)
Step 2 of 2: O-phospho-L-seryl-tRNA(Sec):L-selenocysteinyl-tRNA synthase (EC 2.9.1.2). Genes: TM35_000311090 (A0A1X0NN47)
  O-phospho-L-seryl-tRNA(Sec) + selenophosphate + H2O = L-selenocysteinyl-tRNA(Sec) + 2 phosphate [RHEA:25041]

Pathway: selenocysteinyl-tRNA(Sec) biosynthesis (aminoacyl-trna biosynthesis) in Trypanosoma theileri.
